Organism: Chenopodium quinoa
Source: MapMan bin assignment (PLAZA 5.0)

Genes assigned to this bin (4):
- AUR62015599
- AUR62032952
- LOC110702111 (myosin-1-like)
- LOC110693196 (myosin-2-like)

MapMan bin: Cytoskeleton organisation > microfilament network > myosin microfilament-based motor protein activities > class VIII myosin
Identifier: 20.2.4.2
Parent bin: Cytoskeleton organisation > microfilament network > myosin microfilament-based motor protein activities
